# Purine metabolism - Lentilactobacillus buchneri subsp. silagei CD034
KEGG pathway lbn00230
Organism: Lentilactobacillus buchneri subsp. silagei CD034 (Prokaryotes > Bacteria > Bacilli > Lentilactobacillus)
Genes are placed on KEGG's reference pathway by orthology. The organism may not use every step.
Class: Metabolism > Nucleotide metabolism

[De novo purine biosynthesis, PRPP + glutamine => IMP (module M00048, complete in this genome)]
Step 1: 5-Phospho-alpha-D-ribose 1-diphosphate + L-Glutamine => 5-Phosphoribosylamine. 5-Phosphoribosylamine + Diphosphate + L-Glutamate <=> L-Glutamine + 5-Phospho-alpha-D-ribose 1-diphosphate + H2O (R01072, EC 2.4.2.14). Catalysed by amidophosphoribosyltransferase: purF (LBUCD034_0409).
Step 2: 5-Phosphoribosylamine => 5'-Phosphoribosylglycinamide. ATP + 5-Phosphoribosylamine + Glycine <=> ADP + Orthophosphate + 5'-Phosphoribosylglycinamide (R04144, EC 6.3.4.13). Catalysed by phosphoribosylamine---glycine ligase: purD (LBUCD034_0413).
Step 3: 5'-Phosphoribosylglycinamide => 5'-Phosphoribosyl-N-formylglycinamide. 10-Formyltetrahydrofolate + 5'-Phosphoribosylglycinamide <=> Tetrahydrofolate + 5'-Phosphoribosyl-N-formylglycinamide (R04325, EC 2.1.2.2). Catalysed by phosphoribosylglycinamide formyltransferase 1: purN (LBUCD034_0411).
Step 4: 5'-Phosphoribosyl-N-formylglycinamide => 2-(Formamido)-N1-(5'-phosphoribosyl)acetamidine. ATP + 5'-Phosphoribosyl-N-formylglycinamide + L-Glutamine + H2O <=> ADP + Orthophosphate + 2-(Formamido)-N1-(5'-phosphoribosyl)acetamidine + L-Glutamate (R04463, EC 6.3.5.3). Catalysed by phosphoribosylformylglycinamidine synthase subunit PurS: purS (LBUCD034_0406); phosphoribosylformylglycinamidine synthase subunit PurQ / glutaminase: purQ (LBUCD034_0407); phosphoribosylformylglycinamidine synthase subunit PurL: purL (LBUCD034_0408).
Step 5: 2-(Formamido)-N1-(5'-phosphoribosyl)acetamidine => Aminoimidazole ribotide. ATP + 2-(Formamido)-N1-(5'-phosphoribosyl)acetamidine <=> ADP + Orthophosphate + Aminoimidazole ribotide (R04208, EC 6.3.3.1). Catalysed by phosphoribosylformylglycinamidine cyclo-ligase: purM (LBUCD034_0410).
Step 6: Aminoimidazole ribotide => 5-Carboxyamino-1-(5-phospho-D-ribosyl)imidazole. ATP + Aminoimidazole ribotide + HCO3- <=> ADP + Orthophosphate + 5-Carboxyamino-1-(5-phospho-D-ribosyl)imidazole (R07404, EC 6.3.4.18). Catalysed by 5-(carboxyamino)imidazole ribonucleotide synthase: purk1 (LBUCD034_0404), purk3 (LBUCD034_1760).
Step 7: 5-Carboxyamino-1-(5-phospho-D-ribosyl)imidazole <=> 1-(5-Phospho-D-ribosyl)-5-amino-4-imidazolecarboxylate (R07405, EC 5.4.99.18). Catalysed by 5-(carboxyamino)imidazole ribonucleotide mutase: purE (LBUCD034_0403).
Step 8: 1-(5-Phospho-D-ribosyl)-5-amino-4-imidazolecarboxylate <=> 1-(5'-Phosphoribosyl)-5-amino-4-(N-succinocarboxamide)-imidazole. ATP + 1-(5-Phospho-D-ribosyl)-5-amino-4-imidazolecarboxylate + L-Aspartate <=> ADP + Orthophosphate + 1-(5'-Phosphoribosyl)-5-amino-4-(N-succinocarboxamide)-imidazole (R04591, EC 6.3.2.6). Catalysed by phosphoribosylaminoimidazole-succinocarboxamide synthase: purC (LBUCD034_0405).
Step 9: 1-(5'-Phosphoribosyl)-5-amino-4-(N-succinocarboxamide)-imidazole <=> 1-(5'-Phosphoribosyl)-5-amino-4-imidazolecarboxamide. 1-(5'-Phosphoribosyl)-5-amino-4-(N-succinocarboxamide)-imidazole <=> Fumarate + 1-(5'-Phosphoribosyl)-5-amino-4-imidazolecarboxamide (R04559, EC 4.3.2.2). Catalysed by adenylosuccinate lyase: purb3 (LBUCD034_0547).
Step 10: 1-(5'-Phosphoribosyl)-5-amino-4-imidazolecarboxamide => 1-(5'-Phosphoribosyl)-5-formamido-4-imidazolecarboxamide. 10-Formyltetrahydrofolate + 1-(5'-Phosphoribosyl)-5-amino-4-imidazolecarboxamide <=> Tetrahydrofolate + 1-(5'-Phosphoribosyl)-5-formamido-4-imidazolecarboxamide (R04560, EC 2.1.2.3). Catalysed by phosphoribosylaminoimidazolecarboxamide formyltransferase / IMP cyclohydrolase: purH (LBUCD034_0412).
Step 11: 1-(5'-Phosphoribosyl)-5-formamido-4-imidazolecarboxamide <=> IMP. IMP + H2O <=> 1-(5'-Phosphoribosyl)-5-formamido-4-imidazolecarboxamide (R01127, EC 3.5.4.10). Catalysed by phosphoribosylaminoimidazolecarboxamide formyltransferase / IMP cyclohydrolase: purH.

[Guanine ribonucleotide biosynthesis, IMP => GDP,GTP (module M00050, partly present)]
Step 1: IMP => Xanthosine 5'-phosphate. IMP + NAD+ + H2O <=> Xanthosine 5'-phosphate + NADH + H+ (R01130, EC 1.1.1.205). Catalysed by IMP dehydrogenase: guaB (LBUCD034_0612).
Step 2: Xanthosine 5'-phosphate => GMP. ATP + Xanthosine 5'-phosphate + Ammonia <=> AMP + Diphosphate + GMP (R01230, EC 6.3.5.2). Catalysed by GMP synthase (glutamine-hydrolysing): guaA (LBUCD034_1895). Alternatively: ATP + Xanthosine 5'-phosphate + L-Glutamine + H2O <=> AMP + Diphosphate + GMP + L-Glutamate (R01231, EC 6.3.5.2). Catalysed by GMP synthase (glutamine-hydrolysing): guaA.
Step 3: GMP <=> GDP. ATP + GMP <=> ADP + GDP (R00332, EC 2.7.4.8). Catalysed by guanylate kinase: gmk1 (LBUCD034_1273), gmk3 (LBUCD034_1926).
Step 4: GDP <=> GTP. Reaction R00330. No gene is listed for this step.

[Adenine ribonucleotide biosynthesis, IMP => ADP,ATP (module M00049, partly present)]
Step 1: IMP => N6-(1,2-Dicarboxyethyl)-AMP. GTP + IMP + L-Aspartate <=> GDP + Orthophosphate + N6-(1,2-Dicarboxyethyl)-AMP (R01135, EC 6.3.4.4). Catalysed by adenylosuccinate synthase: purA (LBUCD034_0546).
Step 2: N6-(1,2-Dicarboxyethyl)-AMP => AMP. N6-(1,2-Dicarboxyethyl)-AMP <=> Fumarate + AMP (R01083, EC 4.3.2.2). Catalysed by adenylosuccinate lyase: purb3.
Step 3: AMP <=> ADP. ATP + AMP <=> 2 ADP (R00127, EC 2.7.4.3). Catalysed by adenylate kinase: adk (LBUCD034_1778).
Step 4: ADP <=> ATP. Reaction R00331. No gene is listed for this step.

[Guanine ribonucleotide degradation, GMP => Urate (module M00959, partly present)]
Step 1: GMP => Guanosine. Reaction R01227. No gene is listed for this step.
Step 2: Guanosine <=> Guanine. Guanosine + Orthophosphate <=> Guanine + alpha-D-Ribose 1-phosphate (R02147, EC 2.4.2.1). Catalysed by purine-nucleoside phosphorylase: deoD (LBUCD034_1744).
Step 3: Guanine => Xanthine. Guanine + H2O <=> Xanthine + Ammonia (R01676, EC 3.5.4.3). Catalysed by guanine deaminase: guaD (LBUCD034_2011).
Step 4: Xanthine => Urate. Reaction R02103 or R02107. No gene is listed for this step.

[Further reactions]
- Inosine <=> Hypoxanthine. Inosine + Orthophosphate <=> Hypoxanthine + alpha-D-Ribose 1-phosphate (R01863, EC 2.4.2.1). Catalysed by purine-nucleoside phosphorylase: deoD.
- D-Ribose 5-phosphate => 5-Phospho-alpha-D-ribose 1-diphosphate. ATP + D-Ribose 5-phosphate <=> AMP + 5-Phospho-alpha-D-ribose 1-diphosphate (R01049, EC 2.7.6.1). Catalysed by ribose-phosphate pyrophosphokinase: prs (LBUCD034_0769), prsa3 (LBUCD034_1652).
- 1-(5'-Phosphoribosyl)-5-amino-4-imidazolecarboxamide <=> 5-Amino-4-imidazolecarboxyamide. 1-(5'-Phosphoribosyl)-5-amino-4-imidazolecarboxamide + Diphosphate <=> 5-Amino-4-imidazolecarboxyamide + 5-Phospho-alpha-D-ribose 1-diphosphate (R04378, EC 2.4.2.7). Catalysed by adenine phosphoribosyltransferase: apt1 (LBUCD034_0819).
- Hypoxanthine => IMP. IMP + Diphosphate <=> Hypoxanthine + 5-Phospho-alpha-D-ribose 1-diphosphate (R01132, EC 2.4.2.8). Catalysed by hypoxanthine phosphoribosyltransferase: hpt (LBUCD034_1621).
- Adenine <=> Deoxyadenosine. Deoxyadenosine + Orthophosphate <=> Adenine + 2-Deoxy-D-ribose 1-phosphate (R02557, EC 2.4.2.1). Catalysed by purine-nucleoside phosphorylase: deoD.
- dAMP <=> dADP. ATP + dAMP <=> ADP + dADP (R01547, EC 2.7.4.3). Catalysed by adenylate kinase: adk.
- Deoxyinosine <=> Hypoxanthine. Deoxyinosine + Orthophosphate <=> Hypoxanthine + 2-Deoxy-D-ribose 1-phosphate (R02748, EC 2.4.2.1). Catalysed by purine-nucleoside phosphorylase: deoD.
- AMP <=> Adenine. AMP + Diphosphate <=> Adenine + 5-Phospho-alpha-D-ribose 1-diphosphate (R00190, EC 2.4.2.7). Catalysed by adenine phosphoribosyltransferase: apt1.
- Adenosine <=> Adenine. Adenosine + Orthophosphate <=> Adenine + alpha-D-Ribose 1-phosphate (R01561, EC 2.4.2.1). Catalysed by purine-nucleoside phosphorylase: deoD.
- Xanthine => Xanthosine 5'-phosphate. Xanthosine 5'-phosphate + Diphosphate <=> Xanthine + 5-Phospho-alpha-D-ribose 1-diphosphate (R02142, EC 2.4.2.22, 2.4.2.8). Catalysed by hypoxanthine phosphoribosyltransferase: hpt; xanthine phosphoribosyltransferase: xpt (LBUCD034_1761).
- Xanthosine <=> Xanthine. Xanthosine + Orthophosphate <=> Xanthine + alpha-D-Ribose 1-phosphate (R02297, EC 2.4.2.1). Catalysed by purine-nucleoside phosphorylase: deoD.
- Allantoate => (S)-Ureidoglycine. Allantoate + H2O <=> (S)-Ureidoglycine + Ammonia + CO2 (R02423, EC 3.5.3.9). Catalysed by allantoate deiminase: LBUCD034_2276.
- Carbamoyl phosphate => HCO3- + Ammonia. ATP + Ammonia + HCO3- <=> ADP + Carbamoyl phosphate + H2O (R00150, EC 2.7.2.2). Catalysed by carbamate kinase: arcc1 (LBUCD034_0097), arcc3 (LBUCD034_0351), arcc5 (LBUCD034_0506).
- P1,P4-Bis(5'-adenosyl)tetraphosphate => ADP. P1,P4-Bis(5'-adenosyl)tetraphosphate + H2O <=> 2 ADP (R00125, EC 3.6.1.41). Catalysed by bis(5'-nucleosyl)-tetraphosphatase (symmetrical): LBUCD034_1326.
- ADP => dADP. dADP + Thioredoxin disulfide + H2O <=> Thioredoxin + ADP (R02017, EC 1.17.4.1). Catalysed by ribonucleoside-diphosphate reductase alpha chain: nrdE (LBUCD034_1509); ribonucleoside-diphosphate reductase beta chain: nrdF (LBUCD034_1510).
- P1,P4-Bis(5'-adenosyl)tetraphosphate => ATP. P1,P4-Bis(5'-adenosyl)tetraphosphate + H2O <=> ATP + AMP (R00184, EC 3.6.1.17). Catalysed by bis(5'-nucleosidyl)-tetraphosphatase: LBUCD034_1927.
- 3',5'-Cyclic AMP => AMP. 3',5'-Cyclic AMP + H2O <=> AMP (R00191, EC 3.1.4.53). Catalysed by 3',5'-cyclic-AMP phosphodiesterase: LBUCD034_0483.
- ATP => dATP. dATP + Thioredoxin disulfide + H2O <=> ATP + Thioredoxin (R02014, EC 1.17.4.2). Catalysed by ribonucleoside-triphosphate reductase (thioredoxin): rtpR (LBUCD034_2364).
- GMP => IMP. IMP + Ammonia + NADP+ <=> GMP + NADPH + H+ (R01134, EC 1.7.1.7). Catalysed by GMP reductase: guaC (LBUCD034_0545).
- Guanine => GMP. GMP + Diphosphate <=> Guanine + 5-Phospho-alpha-D-ribose 1-diphosphate (R01229, EC 2.4.2.22, 2.4.2.8). Catalysed by hypoxanthine phosphoribosyltransferase: hpt; xanthine phosphoribosyltransferase: xpt.
- GDP => dGDP. dGDP + Thioredoxin disulfide + H2O <=> GDP + Thioredoxin (R02019, EC 1.17.4.1). Catalysed by ribonucleoside-diphosphate reductase alpha chain: nrdE; ribonucleoside-diphosphate reductase beta chain: nrdF.
- dGTP => dGMP. dGTP + H2O <=> dGMP + Diphosphate (R01855, EC 3.6.1.-). Catalysed by XTP/dITP diphosphohydrolase: xtp1 (LBUCD034_1072).
- dGMP <=> dGDP. ATP + dGMP <=> ADP + dGDP (R02090, EC 2.7.4.8). Catalysed by guanylate kinase: gmk1, gmk3.
- N6-Succino-2-amino-2'-deoxyadenylate => dZMP. N6-Succino-2-amino-2'-deoxyadenylate <=> dZMP + Fumarate (R12851, EC 4.3.2.2). Catalysed by adenylosuccinate lyase: purb3.
- dZMP => dZDP. dZMP + ATP <=> dZDP + ADP (R12852, EC 2.7.4.8). Catalysed by guanylate kinase: gmk1, gmk3.
- Deoxyguanosine <=> Guanine. Deoxyguanosine + Orthophosphate <=> Guanine + 2-Deoxy-D-ribose 1-phosphate (R01969, EC 2.4.2.1). Catalysed by purine-nucleoside phosphorylase: deoD.
- GTP => Guanosine 3'-diphosphate 5'-triphosphate. ATP + GTP <=> AMP + Guanosine 3'-diphosphate 5'-triphosphate (R00429, EC 2.7.6.5). Catalysed by GTP diphosphokinase / guanosine-3',5'-bis(diphosphate) 3'-diphosphatase: relA (LBUCD034_1134); GTP pyrophosphokinase: LBUCD034_0724, LBUCD034_2301.
- Guanosine 3'-diphosphate 5'-triphosphate <=> Guanosine 3',5'-bis(diphosphate). Guanosine 3'-diphosphate 5'-triphosphate + H2O <=> Guanosine 3',5'-bis(diphosphate) + Orthophosphate (R03409, EC 3.6.1.11, 3.6.1.40). Catalysed by exopolyphosphatase / guanosine-5'-triphosphate,3'-diphosphate pyrophosphatase: ppx3 (LBUCD034_0358), ppx2 (LBUCD034_0360), ppx (LBUCD034_1667).
- Guanosine 3',5'-bis(diphosphate) <=> GDP. Guanosine 3',5'-bis(diphosphate) + H2O <=> GDP + Diphosphate (R00336, EC 3.1.7.2). Catalysed by GTP diphosphokinase / guanosine-3',5'-bis(diphosphate) 3'-diphosphatase: relA.
- GTP => P1,P4-Bis(5'-guanosyl) tetraphosphate. P1,P4-Bis(5'-guanosyl) tetraphosphate + H2O <=> GTP + GMP (R01232, EC 3.6.1.17). Catalysed by bis(5'-nucleosidyl)-tetraphosphatase: LBUCD034_1927.
- GTP => dGTP. dGTP + Thioredoxin disulfide + H2O <=> GTP + Thioredoxin (R02020, EC 1.17.4.2). Catalysed by ribonucleoside-triphosphate reductase (thioredoxin): rtpR.
- ITP => IMP. ITP + H2O <=> IMP + Diphosphate (R00720, EC 3.6.1.66). Catalysed by XTP/dITP diphosphohydrolase: xtp1.
- ADP-ribose => D-Ribose 5-phosphate. ADP-ribose + H2O <=> AMP + D-Ribose 5-phosphate (R01054, EC 3.6.1.13, 3.6.1.-). Catalysed by ADP-ribose diphosphatase: nudf1 (LBUCD034_0310), nudf5 (LBUCD034_0748).
- alpha-D-Ribose 1-phosphate <=> D-Ribose 5-phosphate (R01057, EC 5.4.2.2, 5.4.2.7). Catalysed by phosphoglucomutase: pgmA (LBUCD034_2171); phosphopentomutase: deob1 (LBUCD034_0601), deob3 (LBUCD034_1745).
- P1,P4-Bis(5'-xanthosyl) tetraphosphate => XTP. P1,P4-Bis(5'-xanthosyl) tetraphosphate + H2O <=> XTP + Xanthosine 5'-phosphate (R02805, EC 3.6.1.17). Catalysed by bis(5'-nucleosidyl)-tetraphosphatase: LBUCD034_1927.
- XTP => Xanthosine 5'-phosphate. XTP + H2O <=> Xanthosine 5'-phosphate + Diphosphate (R02720, EC 3.6.1.66). Catalysed by XTP/dITP diphosphohydrolase: xtp1.
- dITP => 2'-Deoxyinosine 5'-phosphate. dITP + H2O <=> 2'-Deoxyinosine 5'-phosphate + Diphosphate (R03531, EC 3.6.1.66). Catalysed by XTP/dITP diphosphohydrolase: xtp1.
- 2',3'-Cyclic AMP => 3'-AMP. 2',3'-Cyclic AMP + H2O <=> 3'-AMP (R03537, EC 3.1.4.16). Catalysed by 2',3'-cyclic-nucleotide 2'-phosphodiesterase / 3'-nucleotidase: LBUCD034_0518; 2',3'-cyclic-nucleotide 2'-phosphodiesterase: LBUCD034_1050.
- 3'-AMP => Adenosine. 3'-AMP + H2O <=> Adenosine + Orthophosphate (R01562, EC 3.1.3.6). Catalysed by 2',3'-cyclic-nucleotide 2'-phosphodiesterase / 3'-nucleotidase: LBUCD034_0518.
- 2',3'-Cyclic GMP => Guanosine 3'-phosphate. 2',3'-Cyclic GMP + H2O <=> Guanosine 3'-phosphate (R05135, EC 3.1.4.16). Catalysed by 2',3'-cyclic-nucleotide 2'-phosphodiesterase / 3'-nucleotidase: LBUCD034_0518; 2',3'-cyclic-nucleotide 2'-phosphodiesterase: LBUCD034_1050.
- Guanosine 3'-phosphate => Guanosine. Guanosine 3'-phosphate + H2O <=> Guanosine + Orthophosphate (R02148, EC 3.1.3.6). Catalysed by 2',3'-cyclic-nucleotide 2'-phosphodiesterase / 3'-nucleotidase: LBUCD034_0518.

[Modules complete in this genome]
- De novo purine biosynthesis, PRPP + glutamine => IMP (M00048)
- PRPP biosynthesis, ribose-5P => PRPP (M00005)
